Pathway: D-Amino acid metabolism - Atta colombica
KEGG pathway acoc00470
Organism: Atta colombica (Eukaryotes > Animals > Insects > Hymenoptera)
Derived from the reference map by orthology, which does not show that the pathway is active here.
Only part of this genome's gene assignments is listed here.
Class: Metabolism > Metabolism of other amino acids

## Reactions
- D-Aspartate => Oxaloacetate. D-Aspartate + H2O + Oxygen <=> Oxaloacetate + Ammonia + Hydrogen peroxide (R00359, EC 1.4.3.1). Catalysed by D-aspartate oxidase: Daao1 (108689272).
- D-Glutamine => D-Glutamate. D-Glutamine + H2O <=> D-Glutamate + Ammonia (R01579, EC 3.5.1.2). Catalysed by glutaminase: GLS (108694254).
